MapMan bin: Cell division > meiotic recombination > meiotic crossover > class-II/MUS81-dependent crossover pathway > Fanconi Anaemia (FA) pathway > FANCM-MHF DNA remodeling complex > DNA translocase component *(FANCM)
Species: Solanum tuberosum
Database: MapMan bin assignment (Mercator4 v7, UniTato)
Identifier: 12.3.5.2.4.1.1
Parent bin: Cell division > meiotic recombination > meiotic crossover > class-II/MUS81-dependent crossover pathway > Fanconi Anaemia (FA) pathway > FANCM-MHF DNA remodeling complex

Genes assigned to this bin (1):
- Soltu.DM.11G012330
